Menaquinone biosynthesis in Spheniscus mendiculus

Class: Quinol/quinone metabolism. Proteins placed by automatic annotation (unreviewed entries).

Member: 4-hydroxybenzoate polyprenyltransferase (EC 2.5.1.39). Genes: UBIAD1 (FQV24_0003708, A0A8J4MPQ1)
  menadiol + (2E,6E,10E)-geranylgeranyl diphosphate = menaquinol-4 + diphosphate [RHEA:74083]
  all-trans-decaprenyl diphosphate + 4-hydroxybenzoate = 4-hydroxy-3-(all-trans-decaprenyl)benzoate + diphosphate [RHEA:44564]
